Organism: Breoghania corrubedonensis. Proteins placed by automatic annotation (unreviewed entries).

Sub-pathway: formate from pyruvate
Step 1 of 1: formate C-acetyltransferase (EC 2.3.1.54). Genes: C8N35_1211 (A0A2T5UMC4)
  formate + acetyl-CoA = pyruvate + CoA [RHEA:11844]

Pathway: pyruvate fermentation (fermentation) in Breoghania corrubedonensis.
